Tyrosine, Tryptophan, and Phenylalanine Metabolism in Agrococcus jejuensis DSM 22002
Subsystem of EMBL GEMs Agrococcus jejuensis DSM 22002, a genome-scale metabolic model of Agrococcus jejuensis DSM 22002. It holds 20 reactions and 19 genes.
The model file names no subsystems; reactions are grouped by the subsystem or pathway that their identifiers have in BiGG, VMH, KEGG or MetaCyc, so a group may be only a fragment of its pathway.

- D-Erythrose 4-phosphate + H2O + Phosphoenolpyruvate -> 2-Dehydro-3-deoxy-D-arabino-heptonate 7-phosphate + Phosphate in the cytosol. 3-deoxy-D-arabino-heptulosonate 7-phosphate synthetase (EC 2.5.1.54), encoded by WP_092506718.1.
- 2-Dehydro-3-deoxy-D-arabino-heptonate 7-phosphate -> 3-Dehydroquinate + Phosphate in the cytosol. 3-dehydroquinate synthase (EC 4.2.3.4), encoded by WP_092501478.1.
- 3-Dehydroquinate -> 3-Dehydroshikimate + H2O in the cytosol. 3-dehydroquinate dehydratase, irreversible (EC 4.2.1.10), encoded by WP_092501477.1.
- 3-Dehydroshikimate + H+ + Nicotinamide adenine dinucleotide phosphate - reduced <-> Nicotinamide adenine dinucleotide phosphate + Shikimate in the cytosol. Shikimate dehydrogenase (EC 1.1.1.282), encoded by WP_092501480.1.
- ATP + Shikimate -> ADP + H+ + Shikimate 5-phosphate in the cytosol. Shikimate kinase (EC 2.7.1.71), encoded by WP_092506687.1.
- Phosphoenolpyruvate + Shikimate 5-phosphate <-> 5-O-(1-Carboxyvinyl)-3-phosphoshikimate + Phosphate in the cytosol. 3-phosphoshikimate 1-carboxyvinyltransferase (EC 2.5.1.19), encoded by WP_092501968.1 or WP_092506129.1.
- 5-O-(1-Carboxyvinyl)-3-phosphoshikimate -> Chorismate + Phosphate in the cytosol. Chorismate synthase (EC 4.2.3.5), encoded by WP_092501479.1.
- Chorismate + L-Glutamine -> Anthranilate + L-Glutamate + H+ + Pyruvate in the cytosol. Anthranilate synthase (EC 4.1.3.27), encoded by WP_092501456.1 or WP_092505000.1.
- Anthranilate + 5-Phospho-alpha-D-ribose 1-diphosphate -> Diphosphate + N-(5-Phospho-D-ribosyl)anthranilate in the cytosol. Anthranilate phosphoribosyltransferase (EC 2.4.2.18), encoded by WP_092506575.1.
- N-(5-Phospho-D-ribosyl)anthranilate -> 1-(2-Carboxyphenylamino)-1-deoxy-D-ribulose 5-phosphate in the cytosol. Phosphoribosylanthranilate isomerase (irreversible) (EC 5.3.1.24), encoded by WP_092502029.1.
- 1-(2-Carboxyphenylamino)-1-deoxy-D-ribulose 5-phosphate + H+ -> C'-(3-Indolyl)-glycerol 3-phosphate + CO2 + H2O in the cytosol. Indole-3-glycerol-phosphate synthase (EC 4.1.1.48), encoded by WP_092501453.1.
- C'-(3-Indolyl)-glycerol 3-phosphate + L-Serine -> Glyceraldehyde 3-phosphate + H2O + L-Tryptophan in the cytosol. Tryptophan synthase (indoleglycerol phosphate) (EC 4.2.1.20), encoded by WP_092501451.1 and WP_092501452.1.
- C'-(3-Indolyl)-glycerol 3-phosphate -> Glyceraldehyde 3-phosphate + Indole in the cytosol. Tryptophan synthase (indoleglycerol phosphate) (EC 4.2.1.20), encoded by WP_092501451.1 and WP_092501452.1.
- Indole + L-Serine -> H2O + L-Tryptophan in the cytosol. Tryptophan synthase (indole) (EC 4.2.1.20), encoded by WP_092501451.1 and WP_092501452.1.
- 2-Oxoglutarate + L-Phenylalanine <-> L-Glutamate + Phenylpyruvate in the cytosol. Phenylalanine transaminase (EC 2.6.1.9), encoded by WP_092503259.1 or WP_092504690.1 or WP_092505108.1.
- 2-Oxoglutarate + L-Tyrosine <-> 3-(4-Hydroxyphenyl)pyruvate + L-Glutamate in the cytosol. Tyrosine transaminase (EC 2.6.1.1, 2.6.1.5, 2.6.1.57), encoded by WP_092503259.1 or WP_092505108.1.
- Chorismate -> Prephenate in the cytosol. Chorismate mutase (EC 5.4.99.5), no gene assigned.
- Nicotinamide adenine dinucleotide + Prephenate -> 3-(4-Hydroxyphenyl)pyruvate + CO2 + Nicotinamide adenine dinucleotide - reduced in the cytosol. Prephenate dehydrogenase (EC 1.3.1.12), encoded by WP_092501968.1.
- H+ + Prephenate -> CO2 + H2O + Phenylpyruvate in the cytosol. Prephenate dehydratase (EC 4.2.1.91), encoded by WP_092504803.1.
- H+ + Indolepyruvate <-> CO2 + Indole 3 acetaldehyde in the cytosol. Indole 3 pyruvate decarboxylase (EC 4.1.1.74), no gene assigned.

Genes: WP_092506575.1, WP_092501456.1, WP_092505000.1, WP_092501479.1, WP_092506718.1, WP_092501478.1, WP_092501477.1, WP_092501453.1, WP_092503259.1, WP_092504690.1, WP_092505108.1, WP_092501968.1, WP_092504803.1, WP_092502029.1, WP_092506129.1, WP_092501480.1, WP_092506687.1, WP_092501451.1, WP_092501452.1